TRPV1
Organism: Homo sapiens
Evidence: text mining, prediction, high-throughput screens or automatic expansion of pathway diagrams; not curated as such by hand
Identifier: Q8NER1
Protein name: Transient receptor potential cation channel subfamily V member 1

Text-mined or predicted regulation:
- Transcription factors without a cited paper, each regulates transcription of TRPV1: CTCF, EGR1, ESR1 [PAZAR, DoRothEA confidence D]
- Phosphorylation at Ser117 by TRPA1 [REACH; PMID 24275229]
- Phosphorylation at Tyr199 by SRC [REACH; PMID 17582331, 20043876]
- Phosphorylation at Thr407 by CDK5 [REACH, RLIMS-P, Sparser; PMID 23668392, 24359609, 26376215, 26894912, 28809765, 29352128, 29467671]
- Phosphorylation at Thr705 by TRPV1 [REACH; PMID 25868381]